Lipoprotein biosynthesis (signal peptide cleavage) in Sphingobium quisquiliarum P25

Class: Protein modification. Proteins placed by automatic annotation (unreviewed entries).

Other members. Genes: lspA (L288_08040, T0H883)
